(R)-pantothenate biosynthesis in Taishania pollutisoli

Class: Cofactor biosynthesis. Proteins placed by automatic annotation (unreviewed entries).

Sub-pathway: (R)-pantoate from 3-methyl-2-oxobutanoate
Step 1 of 2: 3-methyl-2-oxobutanoate hydroxymethyltransferase (EC 2.1.2.11). Genes: panB (H9Y05_11410, A0A8J6TXV6)
  (6R)-5,10-methylene-5,6,7,8-tetrahydrofolate + 3-methyl-2-oxobutanoate + H2O = 2-dehydropantoate + (6S)-5,6,7,8-tetrahydrofolate [RHEA:11824]

Sub-pathway: beta-alanine from L-aspartate
Step 1 of 1: aspartate 1-decarboxylase (EC 4.1.1.11). Genes: panD (H9Y05_05390, A0A8J6TX34)
  L-aspartate + H(+) = beta-alanine + CO2 [RHEA:19497]

Sub-pathway: (R)-pantothenate from (R)-pantoate and beta-alanine
Step 1 of 1: pantoate--beta-alanine ligase (AMP-forming) (EC 6.3.2.1). Genes: panC (H9Y05_08475, A0A8J6PIY2)
  (R)-pantoate + beta-alanine + ATP = (R)-pantothenate + AMP + diphosphate + H(+) [RHEA:10912]
